Regulon: Tp3g22310 targets
Species: Thellungiella parvula
Database: PlantRegMap
Method: promoter scan with the factor's binding motif, no further support

Genes with the motif in their promoter (116):
Tp4g04630 Tp7g24950 Tp2g08860 Tp7g35700 Tp1g34270 Tp2g17480 Tp4g29560 Tp5g09190 Tp6g29070 Tp7g31080 Tp2g27310 Tp7g22940 Tp1g35530 Tp2g12130 Tp7g00580 Tp3g09570 Tp5g02860 Tp2g04560 Tp2g17640 Tp6g33090 Tp3g01990 Tp5g09110 Tp2g08380 Tp5g01350 Tp4g25510
Tp5g04380 Tp2g18370 Tp2g07360 Tp3g33030 Tp4g16980 Tp5g27560 Tp7g34820 Tp1g40880 Tp6g35070 Tp6g40150 Tp5g12750 Tp6g35020 Tp5g10550 Tp6g37930 Tp5g14430 Tp3g09970 Tp3g17220 Tp7g22290 Tp3g01980 Tp1g25170 Tp4g04200 Tp4g04690 Tp5g17460 Tp1g25150 Tp5g00950
Tp2g16300 Tp5g13790 Tp2g09000 Tp3g03170 Tp1g05980 Tp3g08640 Tp1g23290 Tp1g08680 Tp2g09300 Tp5g05880 Tp5g14420 Tp3g17570 Tp4g22420 Tp1g39810 Tp6g02760 Tp6g04320 Tp5g01980 Tp2g14280 Tp5g26020 Tp4g16230 Tp2g25640 Tp2g18330 Tp3g08750 Tp1g06440 Tp5g28160
Tp1g28750 Tp7g31070 Tp4g29650 Tp4g01850 Tp5g14080 Tp6g41120 Tp3g05000 Tp1g20540 Tp3g28690 Tp1g11390 Tp2g13790 Tp7g34640 Tp4g23600 Tp6g37940 Tp2g26730 Tp6g26510 Tp1g00730 Tp3g33080 Tp3g32610 Tp3g00370 Tp1g23590 Tp5g05340 Tp1g32320 Tp5g27970 Tp2g21620
Tp6g38330 Tp1g06090 Tp6g15700 Tp1g38120 Tp7g26940 Tp2g06930 Tp4g20160 Tp7g32400 Tp7g06340 Tp6g29460 Tp4g06500 Tp3g30010 Tp7g22120 Tp2g28520 Tp1g22110 Tp7g22910
